Organism: Oryza sativa ssp. indica
Source: MapMan bin assignment (PLAZA 5.0)

Genes assigned to this bin (1):
- OsR498G0815085300.01

MapMan bin: Protein homeostasis > ubiquitin-proteasome system > ubiquitin-fold protein deconjugation > RUB deconjugation > COP9 signalosome complex > component CSN3
Identifier: 19.2.3.3.1.3
Parent bin: Protein homeostasis > ubiquitin-proteasome system > ubiquitin-fold protein deconjugation > RUB deconjugation > COP9 signalosome complex
